Organism: Rattus norvegicus (translated from human by orthology)
Evidence: text mining, prediction, high-throughput screens or automatic expansion of pathway diagrams; not curated as such by hand

Text-mined or predicted regulation:
A6HC66 regulates transcription of [this gene product] [PAZAR, DoRothEA confidence D; PMID 21447827]
Cebpb (CCAAT/enhancer-binding protein beta) induces transcription of [this gene product] [ExTRI; PMID 17504763]
Transcription factors without a cited paper, each regulates transcription of [this gene product]: A0A8I5ZMQ8 [ENCODE-proximal, PAZAR, DoRothEA confidence D]; A6JX14 [ReMap, DoRothEA confidence D]; E2f4, Egr1, Esr1, Foxa1, Gata3, Hnf4a, Mitf, Tfap2c [PAZAR, DoRothEA confidence D]; Rad21, Spi1 [ENCODE-proximal]

Target: Dgat2
Identifier: Q5FVP8
Protein name: Diacylglycerol O-acyltransferase 2